# Selenocompound metabolism - Novosphingobium sp. PP1Y
KEGG pathway npp00450
Organism: Novosphingobium sp. PP1Y (Prokaryotes > Bacteria > Alphaproteobacteria > Novosphingobium)
Projected from a reference pathway through KEGG orthologs, so not all of it need apply to this organism.
Class: Metabolism > Metabolism of other amino acids

## Reactions
  L-Selenocysteine => L-Alanine + Hydrogen selenide. L-Selenocysteine + Reduced acceptor <=> Hydrogen selenide + L-Alanine + Acceptor (R03599, EC 4.4.1.16). Catalysed by cysteine desulfurase / selenocysteine lyase: PP1Y_AT36922.
  Selenate => Adenylyl selenate. ATP + Selenate <=> Diphosphate + Adenylyl selenate (R04929, EC 2.7.7.4). Catalysed by bifunctional enzyme CysN/CysC: PP1Y_AT28667; sulfate adenylyltransferase subunit 2: PP1Y_AT28683.
  L-Selenocystathionine => Selenohomocysteine. L-Selenocystathionine + H2O <=> Selenohomocysteine + Ammonia + Pyruvate (R04941, EC 4.4.1.13). Catalysed by cysteine-S-conjugate beta-lyase: PP1Y_AT9649.
  Selenohomocysteine => L-Selenomethionine. Selenohomocysteine + 5-Methyltetrahydropteroyltri-L-glutamate <=> L-Selenomethionine + Tetrahydropteroyltri-L-glutamate (R09365, EC 2.1.1.13). Catalysed by 5-methyltetrahydrofolate--homocysteine methyltransferase: PP1Y_AT35039, PP1Y_AT35050.
  L-Selenomethionine => Selenomethionyl-tRNA(Met). ATP + L-Selenomethionine + tRNA(Met) <=> AMP + Diphosphate + Selenomethionyl-tRNA(Met) (R04773, EC 6.1.1.10). Catalysed by methionyl-tRNA synthetase: PP1Y_AT26008.
  Selenite => Hydrogen selenide. Hydrogen selenide + 3 NADP+ + 3 H2O <=> Selenite + 3 NADPH + 5 H+ (R03596, EC 1.8.1.9). Catalysed by thioredoxin reductase (NADPH): PP1Y_AT21498.
  Methylselenic acid => Methaneselenol. 2 NADPH + 2 H+ + Methylselenic acid <=> 2 NADP+ + 2 H2O + Methaneselenol (R09372, EC 1.8.1.9). Catalysed by thioredoxin reductase (NADPH): PP1Y_AT21498.
